Organism: Anoxybacteroides voinovskiense. Proteins placed by automatic annotation (unreviewed entries).

Sub-pathway: (S)-malate from isocitrate
Step 2 of 2: malate synthase (EC 2.3.3.9). Genes: glcB (GGR02_000214, A0A840DQZ1)
  glyoxylate + acetyl-CoA + H2O = (S)-malate + CoA + H(+) [RHEA:18181]

Pathway: glyoxylate cycle (carbohydrate metabolism) in Anoxybacteroides voinovskiense.
